One subsystem of EMBL GEMs Moritella dasanensis ArB 0140, a genome-scale metabolic model of Moritella dasanensis ArB 0140: 209 reactions and 26 genes (part 2 of 2).
The model file names no subsystems; reactions are grouped by the subsystem or pathway that their identifiers have in BiGG, VMH, KEGG or MetaCyc, so a group may be only a fragment of its pathway.

110. Lysophospholipase L2 (2-acylglycerophosphoethanolamine, n-C12:0)
   2-Acyl-sn-glycero-3-phosphoethanolamine (n-C12:0) + H2O => Dodecanoate (n-C12:0) + Sn-Glycero-3-phosphoethanolamine + H+  (cytosol)
   Genes: WP_017220615.1 or WP_017223564.1

111. Glycerophosphodiester phosphodiesterase (Glycerophosphoethanolamine), EC 3.1.4.46
   Sn-Glycero-3-phosphoethanolamine + H2O => Ethanolamine + Glycerol 3-phosphate + H+  (cytosol)
   Genes: WP_017221615.1

112. Lysophospholipase L2 (2-acylglycerophosphoethanolamine, n-C14:0)
   2-Acyl-sn-glycero-3-phosphoethanolamine (n-C14:0) + H2O => Sn-Glycero-3-phosphoethanolamine + H+ + Tetradecanoate (n-C14:0)  (cytosol)
   Genes: WP_017220615.1 or WP_017223564.1

113. Lysophospholipase L2 (2-acylglycerophosphoethanolamine, n-C14:1)
   2-Acyl-sn-glycero-3-phosphoethanolamine (n-C14:1) + H2O => Sn-Glycero-3-phosphoethanolamine + H+ + Tetradecenoate (n-C14:1)  (cytosol)
   Genes: WP_017220615.1 or WP_017223564.1

114. Lysophospholipase L2 (2-acylglycerophosphoethanolamine, n-C16:0), EC 3.1.1.5
   2-Acyl-sn-glycero-3-phosphoethanolamine (n-C16:0) + H2O => Sn-Glycero-3-phosphoethanolamine + H+ + Hexadecanoate (n-C16:0)  (cytosol)
   Genes: WP_017220615.1 or WP_017223564.1 or WP_017223797.1

115. Lysophospholipase L2 (2-acylglycerophosphoethanolamine, n-C16:1)
   2-Acyl-sn-glycero-3-phosphoethanolamine (n-C16:1) + H2O => Sn-Glycero-3-phosphoethanolamine + H+ + Hexadecenoate (n-C16:1)  (cytosol)
   Genes: WP_017220615.1 or WP_017223564.1

116. Lysophospholipase L2 (2-acylglycerophosphoethanolamine, n-C18:0), EC 3.1.1.5
   2-Acyl-sn-glycero-3-phosphoethanolamine (n-C18:0) + H2O => Sn-Glycero-3-phosphoethanolamine + H+ + Octadecanoate (n-C18:0)  (cytosol)
   Genes: WP_017220615.1 or WP_017223564.1 or WP_017223797.1

117. Lysophospholipase L2 (2-acylglycerophosphoethanolamine, n-C18:1)
   2-Acyl-sn-glycero-3-phosphoethanolamine (n-C18:1) + H2O => Sn-Glycero-3-phosphoethanolamine + H+ + Octadecenoate (n-C18:1)  (cytosol)
   Genes: WP_017220615.1 or WP_017223564.1

118. Lysophospholipase L2 (2-acylglycerophosphoglycerol, n-C12:0)
   2-Acyl-sn-glycero-3-phosphoglycerol (n-C12:0) + H2O => Dodecanoate (n-C12:0) + Glycerophosphoglycerol + H+  (cytosol)
   Genes: WP_017220615.1 or WP_017223564.1

119. Glycerophosphodiester phosphodiesterase (Glycerophosphoglycerol), EC 3.1.4.46
   Glycerophosphoglycerol + H2O => Glycerol + Glycerol 3-phosphate + H+  (cytosol)
   Genes: WP_017221615.1

120. Lysophospholipase L2 (2-acylglycerophosphoglycerol, n-C14:0)
   2-Acyl-sn-glycero-3-phosphoglycerol (n-C14:0) + H2O => Glycerophosphoglycerol + H+ + Tetradecanoate (n-C14:0)  (cytosol)
   Genes: WP_017220615.1 or WP_017223564.1

121. Lysophospholipase L2 (2-acylglycerophosphoglycerol, n-C14:1)
   2-Acyl-sn-glycero-3-phosphoglycerol (n-C14:1) + H2O => Glycerophosphoglycerol + H+ + Tetradecenoate (n-C14:1)  (cytosol)
   Genes: WP_017220615.1 or WP_017223564.1

122. Lysophospholipase L2 (2-acylglycerophosphoglycerol, n-C16:0)
   2-Acyl-sn-glycero-3-phosphoglycerol (n-C16:0) + H2O => Glycerophosphoglycerol + H+ + Hexadecanoate (n-C16:0)  (cytosol)
   Genes: WP_017220615.1 or WP_017223564.1

123. Lysophospholipase L2 (2-acylglycerophosphoglycerol, n-C16:1)
   2-Acyl-sn-glycero-3-phosphoglycerol (n-C16:1) + H2O => Glycerophosphoglycerol + H+ + Hexadecenoate (n-C16:1)  (cytosol)
   Genes: WP_017220615.1 or WP_017223564.1

124. Lysophospholipase L2 (2-acylglycerophosphoglycerol, n-C18:0)
   2-Acyl-sn-glycero-3-phosphoglycerol (n-C18:0) + H2O => Glycerophosphoglycerol + H+ + Octadecanoate (n-C18:0)  (cytosol)
   Genes: WP_017220615.1 or WP_017223564.1

125. Lysophospholipase L2 (2-acylglycerophosphoglycerol, n-C18:1)
   2-Acyl-sn-glycero-3-phosphoglycerol (n-C18:1) + H2O => Glycerophosphoglycerol + H+ + Octadecenoate (n-C18:1)  (cytosol)
   Genes: WP_017220615.1 or WP_017223564.1

126. Phosphatidylglycerol phosphate phosphatase (periplasm, n-C14:0), EC 3.1.3.27
   H2O + Phosphatidylglycerophosphate (didodecanoyl, n-C12:0) => Phosphatidylglycerol (didodecanoyl, n-C12:0) + Phosphate  (periplasm)
   Genes: WP_017221099.1

127. Cardiolipin synthase (periplasmic, n-C12:0)
   2 Phosphatidylglycerol (didodecanoyl, n-C12:0) <=> Cardiolipin (tetradodecanoyl, n-C12:0) + Glycerol  (periplasm)
   Genes: WP_017220250.1 or WP_017221875.1

128. Cardiolipin hydrolase (periplasm, n-C12:0)
   Cardiolipin (tetradodecanoyl, n-C12:0) + H2O => H+ + 1,2-didodecanoyl-sn-glycerol 3-phosphate + Phosphatidylglycerol (didodecanoyl, n-C12:0)  (periplasm)

129. Phospholipase A1 (phosphatidate, n-C12:0) (periplasm), EC 3.1.1.32
   H2O + 1,2-didodecanoyl-sn-glycerol 3-phosphate => 2-dodecanoyl-sn-glycerol 3-phosphate + Dodecanoate (n-C12:0)  (periplasm)
   Genes: WP_026006064.1

130. Phospholipase A2 (phosphatidate, n-C12:0) (periplasm), EC 3.1.1.4
   H2O + 1,2-didodecanoyl-sn-glycerol 3-phosphate => 1-dodecanoyl-sn-glycerol 3-phosphate + Dodecanoate (n-C12:0) + H+  (periplasm)
   Genes: WP_026006064.1

131. Lysophospholipase L1 (2-acylglycerophosphotidate, n-C12:0) (periplasm), EC 3.1.1.5
   1-dodecanoyl-sn-glycerol 3-phosphate + H2O => Dodecanoate (n-C12:0) + Glycerol 3-phosphate + H+  (periplasm)
   Genes: WP_017220801.1

132. Phospholipase A1 (phosphatidylglycerol, n-C12:0) (periplasm)
   H2O + Phosphatidylglycerol (didodecanoyl, n-C12:0) => 2-Acyl-sn-glycero-3-phosphoglycerol (n-C12:0) + Dodecanoate (n-C12:0) + H+  (periplasm)
   Genes: WP_026006064.1

133. Phospholipase A2 (phosphatidylglycerol, n-C12:0) (periplasm)
   H2O + Phosphatidylglycerol (didodecanoyl, n-C12:0) => 1-Acyl-sn-glycero-3-phosphoglycerol (n-C12:0) + Dodecanoate (n-C12:0) + H+  (periplasm)
   Genes: WP_026006064.1

134. Lysophospholipase L1 (2-acylglycerophosphoglycerol, n-C12:0) (periplasm)
   1-Acyl-sn-glycero-3-phosphoglycerol (n-C12:0) + H2O => Dodecanoate (n-C12:0) + Glycerophosphoglycerol + H+  (periplasm)
   Genes: WP_017220801.1

135. Cardiolipin synthase (periplasmic, n-C14:0)
   2 Phosphatidylglycerol (ditetradecanoyl, n-C14:0) <=> Cardiolipin (tetratetradecanoyl, n-C14:0) + Glycerol  (periplasm)
   Genes: WP_017220250.1 or WP_017221875.1

136. Cardiolipin hydrolase (periplasm, n-C14:0)
   Cardiolipin (tetratetradecanoyl, n-C14:0) + H2O => H+ + 1,2-ditetradecanoyl-sn-glycerol 3-phosphate + Phosphatidylglycerol (ditetradecanoyl, n-C14:0)  (periplasm)

137. Phospholipase A1 (phosphatidate, n-C14:0) (periplasm), EC 3.1.1.32
   H2O + 1,2-ditetradecanoyl-sn-glycerol 3-phosphate => 2-tetradecanoyl-sn-glycerol 3-phosphate + Tetradecanoate (n-C14:0)  (periplasm)
   Genes: WP_026006064.1

138. Phospholipase A2 (phosphatidate, n-C14:0) (periplasm), EC 3.1.1.4
   H2O + 1,2-ditetradecanoyl-sn-glycerol 3-phosphate => 1-tetradecanoyl-sn-glycerol 3-phosphate + H+ + Tetradecanoate (n-C14:0)  (periplasm)
   Genes: WP_026006064.1

139. Lysophospholipase L1 (2-acylglycerophosphotidate, n-C14:0) (periplasm), EC 3.1.1.5
   1-tetradecanoyl-sn-glycerol 3-phosphate + H2O => Glycerol 3-phosphate + H+ + Tetradecanoate (n-C14:0)  (periplasm)
   Genes: WP_017220801.1

140. Phospholipase A1 (phosphatidylglycerol, n-C14:0) (periplasm)
   H2O + Phosphatidylglycerol (ditetradecanoyl, n-C14:0) => 2-Acyl-sn-glycero-3-phosphoglycerol (n-C14:0) + H+ + Tetradecanoate (n-C14:0)  (periplasm)
   Genes: WP_026006064.1

141. Phospholipase A2 (phosphatidylglycerol, n-C14:0) (periplasm)
   H2O + Phosphatidylglycerol (ditetradecanoyl, n-C14:0) => 1-Acyl-sn-glycero-3-phosphoglycerol (n-C14:0) + H+ + Tetradecanoate (n-C14:0)  (periplasm)
   Genes: WP_026006064.1

142. Lysophospholipase L1 (2-acylglycerophosphoglycerol, n-C14:0) (periplasm)
   1-Acyl-sn-glycero-3-phosphoglycerol (n-C14:0) + H2O => Glycerophosphoglycerol + H+ + Tetradecanoate (n-C14:0)  (periplasm)
   Genes: WP_017220801.1

143. Cardiolipin synthase (periplasmic, n-C14:1)
   2 Phosphatidylglycerol (ditetradec-7-enoyl, n-C14:1) <=> Cardiolipin (tetratetradec-7-enoyl, n-C14:1) + Glycerol  (periplasm)
   Genes: WP_017220250.1 or WP_017221875.1

144. Cardiolipin hydrolase (periplasm, n-C14:1)
   Cardiolipin (tetratetradec-7-enoyl, n-C14:1) + H2O => H+ + 1,2-ditetradec-7-enoyl-sn-glycerol 3-phosphate + Phosphatidylglycerol (ditetradec-7-enoyl, n-C14:1)  (periplasm)

145. Phospholipase A1 (phosphatidate, n-C14:1) (periplasm), EC 3.1.1.32
   H2O + 1,2-ditetradec-7-enoyl-sn-glycerol 3-phosphate => 2-tetradec-7-enoyl-sn-glycerol 3-phosphate + Tetradecenoate (n-C14:1)  (periplasm)
   Genes: WP_026006064.1

146. Phospholipase A2 (phosphatidate, n-C14:1) (periplasm), EC 3.1.1.4
   H2O + 1,2-ditetradec-7-enoyl-sn-glycerol 3-phosphate => 1-tetradec-7-enoyl-sn-glycerol 3-phosphate + H+ + Tetradecenoate (n-C14:1)  (periplasm)
   Genes: WP_026006064.1

147. Lysophospholipase L1 (2-acylglycerophosphotidate, n-C14:1) (periplasm), EC 3.1.1.5
   1-tetradec-7-enoyl-sn-glycerol 3-phosphate + H2O => Glycerol 3-phosphate + H+ + Tetradecenoate (n-C14:1)  (periplasm)
   Genes: WP_017220801.1

148. Phospholipase A1 (phosphatidylglycerol, n-C14:1) (periplasm)
   H2O + Phosphatidylglycerol (ditetradec-7-enoyl, n-C14:1) => 2-Acyl-sn-glycero-3-phosphoglycerol (n-C14:1) + H+ + Tetradecenoate (n-C14:1)  (periplasm)
   Genes: WP_026006064.1

149. Phospholipase A2 (phosphatidylglycerol, n-C14:1) (periplasm)
   H2O + Phosphatidylglycerol (ditetradec-7-enoyl, n-C14:1) => 1-Acyl-sn-glycero-3-phosphoglycerol (n-C14:1) + H+ + Tetradecenoate (n-C14:1)  (periplasm)
   Genes: WP_026006064.1

150. Lysophospholipase L1 (2-acylglycerophosphoglycerol, n-C14:1) (periplasm)
   1-Acyl-sn-glycero-3-phosphoglycerol (n-C14:1) + H2O => Glycerophosphoglycerol + H+ + Tetradecenoate (n-C14:1)  (periplasm)
   Genes: WP_017220801.1

151. Cardiolipin synthase (periplasmic, n-C16:0)
   2 Phosphatidylglycerol (dihexadecanoyl, n-C16:0) <=> Cardiolipin (tetrahexadecanoyl, n-C16:0) + Glycerol  (periplasm)
   Genes: WP_017220250.1 or WP_017221875.1

152. Cardiolipin hydrolase (periplasm, n-C16:0)
   Cardiolipin (tetrahexadecanoyl, n-C16:0) + H2O => H+ + 1,2-dihexadecanoyl-sn-glycerol 3-phosphate + Phosphatidylglycerol (dihexadecanoyl, n-C16:0)  (periplasm)

153. Phospholipase A1 (phosphatidate, n-C16:0) (periplasm), EC 3.1.1.32
   H2O + 1,2-dihexadecanoyl-sn-glycerol 3-phosphate => 2-hexadecanoyl-sn-glycerol 3-phosphate + Hexadecanoate (n-C16:0)  (periplasm)
   Genes: WP_026006064.1

154. Phospholipase A2 (phosphatidate, n-C16:0) (periplasm), EC 3.1.1.4
   H2O + 1,2-dihexadecanoyl-sn-glycerol 3-phosphate => 1-hexadecanoyl-sn-glycerol 3-phosphate + H+ + Hexadecanoate (n-C16:0)  (periplasm)
   Genes: WP_026006064.1

155. Lysophospholipase L1 (2-acylglycerophosphotidate, n-C16:0) (periplasm), EC 3.1.1.5
   1-hexadecanoyl-sn-glycerol 3-phosphate + H2O => Glycerol 3-phosphate + H+ + Hexadecanoate (n-C16:0)  (periplasm)
   Genes: WP_017220801.1

156. Phospholipase A1 (phosphatidylglycerol, n-C16:0) (periplasm)
   H2O + Phosphatidylglycerol (dihexadecanoyl, n-C16:0) => 2-Acyl-sn-glycero-3-phosphoglycerol (n-C16:0) + H+ + Hexadecanoate (n-C16:0)  (periplasm)
   Genes: WP_026006064.1

157. Phospholipase A2 (phosphatidylglycerol, n-C16:0) (periplasm)
   H2O + Phosphatidylglycerol (dihexadecanoyl, n-C16:0) => 1-Acyl-sn-glycero-3-phosphoglycerol (n-C16:0) + H+ + Hexadecanoate (n-C16:0)  (periplasm)
   Genes: WP_026006064.1

158. Lysophospholipase L1 (2-acylglycerophosphoglycerol, n-C16:0) (periplasm)
   1-Acyl-sn-glycero-3-phosphoglycerol (n-C16:0) + H2O => Glycerophosphoglycerol + H+ + Hexadecanoate (n-C16:0)  (periplasm)
   Genes: WP_017220801.1

159. Cardiolipin synthase (periplasmic, n-C16:1)
   2 Phosphatidylglycerol (dihexadec-9-enoyl, n-C16:1) <=> Cardiolipin (tetrahexadec-9-enoyl, n-C16:1) + Glycerol  (periplasm)
   Genes: WP_017220250.1 or WP_017221875.1

160. Cardiolipin hydrolase (periplasm, n-C16:1)
   Cardiolipin (tetrahexadec-9-enoyl, n-C16:1) + H2O => H+ + 1,2-dihexadec-9-enoyl-sn-glycerol 3-phosphate + Phosphatidylglycerol (dihexadec-9-enoyl, n-C16:1)  (periplasm)

161. Phospholipase A1 (phosphatidate, n-C16:1) (periplasm)
   H2O + 1,2-dihexadec-9-enoyl-sn-glycerol 3-phosphate => 2-hexadec-9-enoyl-sn-glycerol 3-phosphate + Hexadecenoate (n-C16:1)  (periplasm)
   Genes: WP_026006064.1

162. Phospholipase A2 (phosphatidate, n-C16:1) (periplasm)
   H2O + 1,2-dihexadec-9-enoyl-sn-glycerol 3-phosphate => 1-hexadec-9-enoyl-sn-glycerol 3-phosphate + H+ + Hexadecenoate (n-C16:1)  (periplasm)
   Genes: WP_026006064.1

163. Lysophospholipase L1 (2-acylglycerophosphotidate, n-C16:1) (periplasm)
   1-hexadec-9-enoyl-sn-glycerol 3-phosphate + H2O => Glycerol 3-phosphate + H+ + Hexadecenoate (n-C16:1)  (periplasm)
   Genes: WP_017220801.1

164. Phospholipase A1 (phosphatidylglycerol, n-C16:1) (periplasm)
   H2O + Phosphatidylglycerol (dihexadec-9-enoyl, n-C16:1) => 2-Acyl-sn-glycero-3-phosphoglycerol (n-C16:1) + H+ + Hexadecenoate (n-C16:1)  (periplasm)
   Genes: WP_026006064.1

165. Phospholipase A2 (phosphatidylglycerol, n-C16:1) (periplasm)
   H2O + Phosphatidylglycerol (dihexadec-9-enoyl, n-C16:1) => 1-Acyl-sn-glycero-3-phosphoglycerol (n-C16:1) + H+ + Hexadecenoate (n-C16:1)  (periplasm)
   Genes: WP_026006064.1

166. Lysophospholipase L1 (2-acylglycerophosphoglycerol, n-C16:1) (periplasm)
   1-Acyl-sn-glycero-3-phosphoglycerol (n-C16:1) + H2O => Glycerophosphoglycerol + H+ + Hexadecenoate (n-C16:1)  (periplasm)
   Genes: WP_017220801.1

167. Cardiolipin synthase (periplasmic, n-C18:0)
   2 Phosphatidylglycerol (dioctadecanoyl, n-C18:0) <=> Cardiolipin (tetraoctadecanoyl, n-C18:0) + Glycerol  (periplasm)
   Genes: WP_017220250.1 or WP_017221875.1

168. Cardiolipin hydrolase (periplasm, n-C18:0)
   Cardiolipin (tetraoctadecanoyl, n-C18:0) + H2O => H+ + 1,2-dioctadecanoyl-sn-glycerol 3-phosphate + Phosphatidylglycerol (dioctadecanoyl, n-C18:0)  (periplasm)

169. Phospholipase A1 (phosphatidate, n-C18:0) (periplasm), EC 3.1.1.32
   H2O + 1,2-dioctadecanoyl-sn-glycerol 3-phosphate => 2-octadecanoyl-sn-glycerol 3-phosphate + Octadecanoate (n-C18:0)  (periplasm)
   Genes: WP_026006064.1

170. Phospholipase A2 (phosphatidate, n-C18:0) (periplasm), EC 3.1.1.4
   H2O + 1,2-dioctadecanoyl-sn-glycerol 3-phosphate => 1-octadecanoyl-sn-glycerol 3-phosphate + H+ + Octadecanoate (n-C18:0)  (periplasm)
   Genes: WP_026006064.1

171. Lysophospholipase L1 (2-acylglycerophosphotidate, n-C18:0) (periplasm), EC 3.1.1.5
   1-octadecanoyl-sn-glycerol 3-phosphate + H2O => Glycerol 3-phosphate + H+ + Octadecanoate (n-C18:0)  (periplasm)
   Genes: WP_017220801.1

172. Phospholipase A1 (phosphatidylglycerol, n-C18:0) (periplasm)
   H2O + Phosphatidylglycerol (dioctadecanoyl, n-C18:0) => 2-Acyl-sn-glycero-3-phosphoglycerol (n-C18:0) + H+ + Octadecanoate (n-C18:0)  (periplasm)
   Genes: WP_026006064.1

173. Phospholipase A2 (phosphatidylglycerol, n-C18:0) (periplasm)
   H2O + Phosphatidylglycerol (dioctadecanoyl, n-C18:0) => 1-Acyl-sn-glycero-3-phosphoglycerol (n-C18:0) + H+ + Octadecanoate (n-C18:0)  (periplasm)
   Genes: WP_026006064.1

174. Lysophospholipase L1 (2-acylglycerophosphoglycerol, n-C18:0) (periplasm)
   1-Acyl-sn-glycero-3-phosphoglycerol (n-C18:0) + H2O => Glycerophosphoglycerol + H+ + Octadecanoate (n-C18:0)  (periplasm)
   Genes: WP_017220801.1

175. Cardiolipin synthase (periplasmic, n-C18:1)
   2 Phosphatidylglycerol (dioctadec-11-enoyl, n-C18:1) <=> Cardiolipin (tetraoctadec-11-enoyl, n-C18:1) + Glycerol  (periplasm)
   Genes: WP_017220250.1 or WP_017221875.1

176. Cardiolipin hydrolase (periplasm, n-C18:1)
   Cardiolipin (tetraoctadec-11-enoyl, n-C18:1) + H2O => H+ + 1,2-dioctadec-11-enoyl-sn-glycerol 3-phosphate + Phosphatidylglycerol (dioctadec-11-enoyl, n-C18:1)  (periplasm)

177. Phospholipase A1 (phosphatidate, n-C18:1) (periplasm)
   H2O + 1,2-dioctadec-11-enoyl-sn-glycerol 3-phosphate => 2-octadec-11-enoyl-sn-glycerol 3-phosphate + Octadecenoate (n-C18:1)  (periplasm)
   Genes: WP_026006064.1

178. Phospholipase A2 (phosphatidate, n-C18:1) (periplasm)
   H2O + 1,2-dioctadec-11-enoyl-sn-glycerol 3-phosphate => 1-octadec-11-enoyl-sn-glycerol 3-phosphate + H+ + Octadecenoate (n-C18:1)  (periplasm)
   Genes: WP_026006064.1

179. Lysophospholipase L1 (2-acylglycerophosphotidate, n-C18:1) (periplasm)
   1-octadec-11-enoyl-sn-glycerol 3-phosphate + H2O => Glycerol 3-phosphate + H+ + Octadecenoate (n-C18:1)  (periplasm)
   Genes: WP_017220801.1

180. Phospholipase A1 (phosphatidylglycerol, n-C18:1) (periplasm)
   H2O + Phosphatidylglycerol (dioctadec-11-enoyl, n-C18:1) => 2-Acyl-sn-glycero-3-phosphoglycerol (n-C18:1) + H+ + Octadecenoate (n-C18:1)  (periplasm)
   Genes: WP_026006064.1

181. Phospholipase A2 (phosphatidylglycerol, n-C18:1) (periplasm)
   H2O + Phosphatidylglycerol (dioctadec-11-enoyl, n-C18:1) => 1-Acyl-sn-glycero-3-phosphoglycerol (n-C18:1) + H+ + Octadecenoate (n-C18:1)  (periplasm)
   Genes: WP_026006064.1

182. Lysophospholipase L1 (2-acylglycerophosphoglycerol, n-C18:1) (periplasm)
   1-Acyl-sn-glycero-3-phosphoglycerol (n-C18:1) + H2O => Glycerophosphoglycerol + H+ + Octadecenoate (n-C18:1)  (periplasm)
   Genes: WP_017220801.1

183. Phosphatidylglycerol phosphate phosphatase (periplasm, n-C14:0)
   H2O + Phosphatidylglycerophosphate (ditetradecanoyl, n-C14:0) => Phosphatidylglycerol (ditetradecanoyl, n-C14:0) + Phosphate  (periplasm)
   Genes: WP_017221099.1

184. Phosphatidylglycerol phosphate phosphatase (periplasm, n-C14:1)
   H2O + Phosphatidylglycerophosphate (ditetradec-7-enoyl, n-C14:1) => Phosphatidylglycerol (ditetradec-7-enoyl, n-C14:1) + Phosphate  (periplasm)
   Genes: WP_017221099.1

185. Phosphatidylglycerol phosphate phosphatase (periplasm, n-C16:0), EC 3.1.3.27
   H2O + Phosphatidylglycerophosphate (dihexadecanoyl, n-C16:0) => Phosphatidylglycerol (dihexadecanoyl, n-C16:0) + Phosphate  (periplasm)
   Genes: WP_017221099.1

186. Phosphatidylglycerol phosphate phosphatase (periplasm, n-C16:1), EC 3.1.3.27
   H2O + Phosphatidylglycerophosphate (dihexadec-9-enoyl, n-C16:1) => Phosphatidylglycerol (dihexadec-9-enoyl, n-C16:1) + Phosphate  (periplasm)
   Genes: WP_017221099.1

187. Phosphatidylglycerol phosphate phosphatase (periplasm, n-C18:0), EC 3.1.3.27
   H2O + Phosphatidylglycerophosphate (dioctadecanoyl, n-C18:0) => Phosphatidylglycerol (dioctadecanoyl, n-C18:0) + Phosphate  (periplasm)
   Genes: WP_017221099.1

188. Phosphatidylglycerol phosphate phosphatase (periplasm, n-C18:1), EC 3.1.3.27
   H2O + Phosphatidylglycerophosphate (dioctadec-11-enoyl, n-C18:1) => Phosphatidylglycerol (dioctadec-11-enoyl, n-C18:1) + Phosphate  (periplasm)
   Genes: WP_017221099.1

189. Phospholipase A1 (phosphatidylethanolamine, n-C12:0) (periplasm)
   H2O + Phosphatidylethanolamine (didodecanoyl, n-C12:0) => 2-Acyl-sn-glycero-3-phosphoethanolamine (n-C12:0) + Dodecanoate (n-C12:0) + H+  (periplasm)
   Genes: WP_026006064.1

190. Phospholipase A1 (phosphatidylethanolamine, n-C14:0) (periplasm)
   H2O + Phosphatidylethanolamine (ditetradecanoyl, n-C14:0) => 2-Acyl-sn-glycero-3-phosphoethanolamine (n-C14:0) + H+ + Tetradecanoate (n-C14:0)  (periplasm)
   Genes: WP_026006064.1

191. Phospholipase A1 (phosphatidylethanolamine, n-C14:1) (periplasm)
   H2O + Phosphatidylethanolamine (ditetradec-7-enoyl, n-C14:1) => 2-Acyl-sn-glycero-3-phosphoethanolamine (n-C14:1) + H+ + Tetradecenoate (n-C14:1)  (periplasm)
   Genes: WP_026006064.1

192. Phospholipase A1 (phosphatidylethanolamine, n-C16:0) (periplasm), EC 3.1.1.32
   H2O + Phosphatidylethanolamine (dihexadecanoyl, n-C16:0) => 2-Acyl-sn-glycero-3-phosphoethanolamine (n-C16:0) + H+ + Hexadecanoate (n-C16:0)  (periplasm)
   Genes: WP_026006064.1

193. Phospholipase A1 (phosphatidylethanolamine, n-C16:1) (periplasm)
   H2O + Phosphatidylethanolamine (dihexadec-9enoyl, n-C16:1) => 2-Acyl-sn-glycero-3-phosphoethanolamine (n-C16:1) + H+ + Hexadecenoate (n-C16:1)  (periplasm)
   Genes: WP_026006064.1

194. Phospholipase A1 (phosphatidylethanolamine, n-C18:0) (periplasm), EC 3.1.1.32
   H2O + Phosphatidylethanolamine (dioctadecanoyl, n-C18:0) => 2-Acyl-sn-glycero-3-phosphoethanolamine (n-C18:0) + H+ + Octadecanoate (n-C18:0)  (periplasm)
   Genes: WP_026006064.1

195. Phospholipase A1 (phosphatidylethanolamine, n-C18:1) (periplasm)
   H2O + Phosphatidylethanolamine (dioctadec-11-enoyl, n-C18:1) => 2-Acyl-sn-glycero-3-phosphoethanolamine (n-C18:1) + H+ + Octadecenoate (n-C18:1)  (periplasm)
   Genes: WP_026006064.1

196. Phospholipase A2 (phosphatidylethanolamine, n-C12:0) (periplasm)
   H2O + Phosphatidylethanolamine (didodecanoyl, n-C12:0) => 1-Acyl-sn-glycero-3-phosphoethanolamine (n-C12:0) + Dodecanoate (n-C12:0) + H+  (periplasm)
   Genes: WP_026006064.1

197. Lysophospholipase L1 (2-acylglycerophosphoethanolamine, n-C12:0) (periplasm)
   1-Acyl-sn-glycero-3-phosphoethanolamine (n-C12:0) + H2O => Dodecanoate (n-C12:0) + Sn-Glycero-3-phosphoethanolamine + H+  (periplasm)
   Genes: WP_017220801.1

198. Phospholipase A2 (phosphatidylethanolamine, n-C14:0) (periplasm)
   H2O + Phosphatidylethanolamine (ditetradecanoyl, n-C14:0) => 1-Acyl-sn-glycero-3-phosphoethanolamine (n-C14:0) + H+ + Tetradecanoate (n-C14:0)  (periplasm)
   Genes: WP_026006064.1

199. Lysophospholipase L1 (2-acylglycerophosphoethanolamine, n-C14:0) (periplasm)
   1-Acyl-sn-glycero-3-phosphoethanolamine (n-C14:0) + H2O => Sn-Glycero-3-phosphoethanolamine + H+ + Tetradecanoate (n-C14:0)  (periplasm)
   Genes: WP_017220801.1

200. Phospholipase A2 (phosphatidylethanolamine, n-C14:1) (periplasm)
   H2O + Phosphatidylethanolamine (ditetradec-7-enoyl, n-C14:1) => 1-Acyl-sn-glycero-3-phosphoethanolamine (n-C14:1) + H+ + Tetradecenoate (n-C14:1)  (periplasm)
   Genes: WP_026006064.1

201. Lysophospholipase L1 (2-acylglycerophosphoethanolamine, n-C14:1) (periplasm)
   1-Acyl-sn-glycero-3-phosphoethanolamine (n-C14:1) + H2O => Sn-Glycero-3-phosphoethanolamine + H+ + Tetradecenoate (n-C14:1)  (periplasm)
   Genes: WP_017220801.1

202. Phospholipase A2 (phosphatidylethanolamine, n-C16:0) (periplasm)
   H2O + Phosphatidylethanolamine (dihexadecanoyl, n-C16:0) => 1-Acyl-sn-glycero-3-phosphoethanolamine (n-C16:0) + H+ + Hexadecanoate (n-C16:0)  (periplasm)
   Genes: WP_026006064.1

203. Lysophospholipase L1 (2-acylglycerophosphoethanolamine, n-C16:0) (periplasm)
   1-Acyl-sn-glycero-3-phosphoethanolamine (n-C16:0) + H2O => Sn-Glycero-3-phosphoethanolamine + H+ + Hexadecanoate (n-C16:0)  (periplasm)
   Genes: WP_017220801.1

204. Phospholipase A2 (phosphatidylethanolamine, n-C16:1) (periplasm)
   H2O + Phosphatidylethanolamine (dihexadec-9enoyl, n-C16:1) => 1-Acyl-sn-glycero-3-phosphoethanolamine (n-C16:1) + H+ + Hexadecenoate (n-C16:1)  (periplasm)
   Genes: WP_026006064.1

205. Lysophospholipase L1 (2-acylglycerophosphoethanolamine, n-C16:1) (periplasm)
   1-Acyl-sn-glycero-3-phosphoethanolamine (n-C16:1) + H2O => Sn-Glycero-3-phosphoethanolamine + H+ + Hexadecenoate (n-C16:1)  (periplasm)
   Genes: WP_017220801.1

206. Phospholipase A2 (phosphatidylethanolamine, n-C18:0) (periplasm)
   H2O + Phosphatidylethanolamine (dioctadecanoyl, n-C18:0) => 1-Acyl-sn-glycero-3-phosphoethanolamine (n-C18:0) + H+ + Octadecanoate (n-C18:0)  (periplasm)
   Genes: WP_026006064.1

207. Lysophospholipase L1 (2-acylglycerophosphoethanolamine, n-C18:0) (periplasm)
   1-Acyl-sn-glycero-3-phosphoethanolamine (n-C18:0) + H2O => Sn-Glycero-3-phosphoethanolamine + H+ + Octadecanoate (n-C18:0)  (periplasm)
   Genes: WP_017220801.1

208. Phospholipase A2 (phosphatidylethanolamine, n-C18:1) (periplasm)
   H2O + Phosphatidylethanolamine (dioctadec-11-enoyl, n-C18:1) => 1-Acyl-sn-glycero-3-phosphoethanolamine (n-C18:1) + H+ + Octadecenoate (n-C18:1)  (periplasm)
   Genes: WP_026006064.1

209. Lysophospholipase L1 (2-acylglycerophosphoethanolamine, n-C18:1) (periplasm)
   1-Acyl-sn-glycero-3-phosphoethanolamine (n-C18:1) + H2O => Sn-Glycero-3-phosphoethanolamine + H+ + Octadecenoate (n-C18:1)  (periplasm)
   Genes: WP_017220801.1

Subsystem: Glycerophospholipid metabolism